Nucleotide metabolism > purines > extracellular ATP
Tripterygium wilfordii, MapMan bin assignment (PLAZA 5.0)

Identifier: 6.1.6
Parent bin: Nucleotide metabolism > purines
Child terms with annotated genes: Nucleotide metabolism > purines > extracellular ATP > ATP exporter (ANT1) (1); Nucleotide metabolism > purines > extracellular ATP > apyrase (APY) (3); Nucleotide metabolism > purines > extracellular ATP > adenosine proton symporter (ENT3) (5); Nucleotide metabolism > purines > extracellular ATP > nucleoside hydrolase (NSH3) (1); Nucleotide metabolism > purines > extracellular ATP > adenine uptake transporter (AZG) (1)

Nucleotide metabolism > purines > extracellular ATP > ATP exporter (ANT1) (1):
TWI32G0416

Nucleotide metabolism > purines > extracellular ATP > apyrase (APY) (3):
TWI31G0078 TWI79G0306 TWI79G0436

Nucleotide metabolism > purines > extracellular ATP > adenosine proton symporter (ENT3) (5):
TWI36G1069, TWI36G0788, TWI38G0407, TWI63G0829, TWI36G0441

Nucleotide metabolism > purines > extracellular ATP > nucleoside hydrolase (NSH3) (1):
- TWI09G0813

Nucleotide metabolism > purines > extracellular ATP > adenine uptake transporter (AZG) (1):
TWI09G1345
